# Solute transport > carrier-mediated transport > IT superfamily > DASS family > dicarboxylate:malate antiporter (DIT)

Organism: Solanum lycopersicum
Source: MapMan bin assignment (MapMan store resource 539)

Genes assigned to this bin (3):
- LOC101250955 (dicarboxylate transporter 1, chloroplastic)
- LOC101263662 (dicarboxylate transporter 2.1, chloroplastic-like)
- Solyc01g105540

Identifier: 24.2.7.1.2
Parent bin: Solute transport > carrier-mediated transport > IT superfamily > DASS family
